# Il1r2
Organism: Rattus norvegicus (translated from human by orthology)
Evidence: text mining, prediction, high-throughput screens or automatic expansion of pathway diagrams; not curated as such by hand
Identifier: A0A0H2UHL7

Text-mined or predicted regulation:
Gli2 induces transcription of Il1r2 [TFactS, DoRothEA confidence D; PMID 14691458]
Transcription factors without a cited paper, each regulates transcription of Il1r2: A0A0G2JXN7, Bcl11a, Ebf1, Pax5, Spi1 [ENCODE-distal]; A0A8I5ZMQ8, A6IHU9, E2f4, Egr1, Foxa1, Foxp1, Gata3, Hnf4a, Runx1, Tfap2c [PAZAR, DoRothEA confidence D]; A6JX14, A6K0R2, Nfkb2, Rbpj [ReMap, DoRothEA confidence D]; Batf [ARACNe-GTEx, ENCODE-distal, ReMap, DoRothEA confidence C]; Esr1 [ARACNe-GTEx, ENCODE-proximal, PAZAR, DoRothEA confidence D]; Nfkb1 [ENCODE-distal, ReMap, DoRothEA confidence D]